One subsystem of AGORA2 Parabacteroides merdae ERR2230111, a genome-scale metabolic model of Parabacteroides merdae ERR2230111, version 2.01: 19 reactions and 16 genes.
Reactions are grouped by the subsystem they have in other AGORA2 strains.

1. 5-deoxyadenosine nuclosidase
   5-Deoxyadenosine + Water => 5-deoxyribose + Adenine  (cytoplasm)

2. acetylglutamate kinase, EC 2.7.2.8
   N-acetyl-L-glutamate(2-) + ATP => N-acetyl-L-gamma-glutamyl phosphate(3-) + ADP  (cytoplasm)
   Genes: ERR2230111.contigs.RAST.CDS.2110

3. N-acetylornithine carbamoyltransferase, EC 2.1.3.9
   N(2)-acetyl-L-ornithine + Carbamoyl phosphate => N-Acetyl-L-citrulline + hydrogenphosphate  (cytoplasm)
   Genes: ERR2230111.contigs.RAST.CDS.439

4. acetylornithine transaminase, EC 2.6.1.11
   N(2)-acetyl-L-ornithine + 2-Oxoglutarate <=> 2-acetamido-5-oxopentanoate + L-glutamate  (cytoplasm)
   Genes: ERR2230111.contigs.RAST.CDS.455

5. glutamate 5-kinase, EC 2.7.2.11
   ATP + L-glutamate => ADP + L-Glutamate 5-phosphate  (cytoplasm)
   Genes: ERR2230111.contigs.RAST.CDS.442

6. Glutamate-5-semialdehyde dehydrogenase, reversible, EC 1.2.1.41
   L-Glutamate 5-phosphate + proton + Nicotinamide adenine dinucleotide phosphate - reduced <=> L-Glutamate 5-semialdehyde + Nicotinamide adenine dinucleotide phosphate + hydrogenphosphate  (cytoplasm)
   Genes: ERR2230111.contigs.RAST.CDS.440

7. Adenosylmethionine Decarboxylase, EC 4.1.1.50
   S-Adenosyl-L-methionine + proton => S-Adenosylmethioninamine + Carbon dioxide  (cytoplasm)

8. arginine decarboxylase, EC 4.1.1.19
   L-arginine + proton => agmatinium(2+) + Carbon dioxide  (cytoplasm)
   Genes: ERR2230111.contigs.RAST.CDS.1537

9. Agmantine deiminase, EC 3.5.3.12
   agmatinium(2+) + Water => N-Carbamoylputrescine + Ammonium  (cytoplasm)
   Genes: ERR2230111.contigs.RAST.CDS.1102

10. agmatinase, EC 3.5.3.11
   agmatinium(2+) + Water => Putrescine + Urea  (cytoplasm)

11. L-Erythro-4-Hydroxyglutamate:2-Oxoglutarate Aminotransferase, EC 2.6.1.1
   2-Oxoglutarate + erythro-4-hydroxy-L-glutamate(1-) => 4-hydroxy-2-oxoglutarate(2-) + L-glutamate  (cytoplasm)
   Genes: ERR2230111.contigs.RAST.CDS.3921 or ERR2230111.contigs.RAST.CDS.3479 or ERR2230111.contigs.RAST.CDS.839 or ERR2230111.contigs.RAST.CDS.1038

12. 2-dehydro-3-deoxy-phosphogluconate aldolase, EC 4.1.2.14
   4-hydroxy-2-oxoglutarate(2-) <=> glyoxylate + Pyruvate  (cytoplasm)
   Genes: ERR2230111.contigs.RAST.CDS.2518 and ERR2230111.contigs.RAST.CDS.2518

13. methylthioadenosine nucleosidase, EC 3.2.2.16
   5-Methylthioadenosine + Water => 5-Methylthio-D-ribose + Adenine  (cytoplasm)

14. 5-Methylthioribose-1-Phosphate Isomerase, EC 5.3.1.23
   5-Methylthio-5-deoxy-D-ribose 1-phosphate <=> 5-Methylthio-5-deoxy-D-ribulose 1-phosphate  (cytoplasm)
   Genes: ERR2230111.contigs.RAST.CDS.728

15. ornithine transaminase, EC 2.6.1.13
   2-Oxoglutarate + Ornithine => L-Glutamate 5-semialdehyde + L-glutamate  (cytoplasm)
   Genes: ERR2230111.contigs.RAST.CDS.3338

16. L-ProlineNADP+ 5-oxidoreductase, EC 1.5.1.2
   Nicotinamide adenine dinucleotide phosphate + L-proline <=> 1-Pyrroline-5-carboxylate + 2 proton + Nicotinamide adenine dinucleotide phosphate - reduced  (cytoplasm)
   Genes: ERR2230111.contigs.RAST.CDS.448

17. L-ProlineNAD+ 5-Oxidoreductase, EC 1.5.1.2, 1.5.99.8
   Nicotinamide adenine dinucleotide + L-proline => 1-Pyrroline-5-carboxylate + 2 proton + Nicotinamide adenine dinucleotide - reduced  (cytoplasm)
   Genes: ERR2230111.contigs.RAST.CDS.448

18. Spermidine acetyltransferase, EC 2.3.1.57
   Acetyl-CoA + Spermidine => N(1)-acetylspermidinium(2+) + Coenzyme A + proton  (cytoplasm)
   Genes: ERR2230111.contigs.RAST.CDS.3919

19. Spermidine acetyltransferase (N8), EC 2.3.1.57, 2.6.1.29
   Acetyl-CoA + Spermidine => Coenzyme A + proton + N(8)-acetylspermidinium(2+)  (cytoplasm)
   Genes: ERR2230111.contigs.RAST.CDS.3919

Genes: ERR2230111.contigs.RAST.CDS.2110, ERR2230111.contigs.RAST.CDS.439, ERR2230111.contigs.RAST.CDS.455, ERR2230111.contigs.RAST.CDS.1102, ERR2230111.contigs.RAST.CDS.1537, ERR2230111.contigs.RAST.CDS.2518, ERR2230111.contigs.RAST.CDS.3921, ERR2230111.contigs.RAST.CDS.3479, ERR2230111.contigs.RAST.CDS.839, ERR2230111.contigs.RAST.CDS.1038, ERR2230111.contigs.RAST.CDS.440, ERR2230111.contigs.RAST.CDS.442, ERR2230111.contigs.RAST.CDS.728, ERR2230111.contigs.RAST.CDS.3338, ERR2230111.contigs.RAST.CDS.448, ERR2230111.contigs.RAST.CDS.3919

Subsystem: Arginine and proline metabolism